Organism: Pyrenophora seminiperda CCB06. Proteins placed by automatic annotation (unreviewed entries).

Member: glycine hydroxymethyltransferase (EC 2.1.2.1). Genes: GMOD_00006423 (A0A3M7M5C9), GMOD_00000232 (A0A3M7M6Q0)
  (6R)-5,10-methylene-5,6,7,8-tetrahydrofolate + glycine + H2O = (6S)-5,6,7,8-tetrahydrofolate + L-serine [RHEA:15481]
Other members. Genes: GMOD_00004235 (A0A3M7M0U8), GMOD_00007831 (A0A3M7MFU0), GMOD_00004657 (A0A3M7MHE4)

Pathway: tetrahydrofolate interconversion (one-carbon metabolism) in Pyrenophora seminiperda CCB06.
